L-alanine degradation via dehydrogenase pathway in Nocardioides thalensis

Class: Amino-acid degradation. Proteins placed by automatic annotation (unreviewed entries).

Sub-pathway: NH(3) and pyruvate from L-alanine
Step 1 of 1: alanine dehydrogenase (EC 1.4.1.1). Genes: HNR19_002195 (A0A853C2T5)
  L-alanine + NAD(+) + H2O = pyruvate + NH4(+) + NADH + H(+) [RHEA:18405]
